# Sulfur metabolism - Stutzerimonas chloritidismutans
KEGG pathway pchl00920
Organism: Stutzerimonas chloritidismutans (Prokaryotes > Bacteria > other Gammaproteobacteria > Stutzerimonas)
Genes are placed on KEGG's reference pathway by orthology. The organism may not use every step.
Only part of this genome's gene assignments is listed here.
Class: Metabolism > Energy metabolism

Cysteine biosynthesis, serine => cysteine (module M00021, complete in this genome):
Step 1: L-Serine => O-Acetyl-L-serine. L-Serine + Acetyl-CoA <=> O-Acetyl-L-serine + CoA (R00586, EC 2.3.1.30). Catalysed by serine O-acetyltransferase: cysE (LLJ08_05365), cysE (LLJ08_05455).
Step 2: O-Acetyl-L-serine + Hydrogen sulfide => L-Cysteine. O-Acetyl-L-serine + Hydrogen sulfide <=> L-Cysteine + Acetate (R00897, EC 2.5.1.47). Catalysed by cysteine synthase: cysK (LLJ08_08280).

Assimilatory sulfate reduction, sulfate => H2S (module M00176, complete in this genome):
Step 1: Sulfate <=> Adenylyl sulfate. ATP + Sulfate <=> Diphosphate + Adenylyl sulfate (R00529, EC 2.7.7.4). Catalysed by bifunctional enzyme CysN/CysC: cysN (LLJ08_15925); sulfate adenylyltransferase subunit 2: cysD (LLJ08_15930).
Step 2: Adenylyl sulfate => 3'-Phosphoadenylyl sulfate. ATP + Adenylyl sulfate <=> ADP + 3'-Phosphoadenylyl sulfate (R00509, EC 2.7.1.25). Catalysed by bifunctional enzyme CysN/CysC: cysN.
Step 3: 3'-Phosphoadenylyl sulfate => Sulfite. Reaction R02021.
Step 4: Sulfite <=> Hydrogen sulfide. Reaction R00858 or R00859.

Further reactions:
  3-(Methylthio)propanoyl-CoA => 3-(Methylthio)acryloyl-CoA. 3-(Methylthio)propanoyl-CoA + Acceptor <=> 3-(Methylthio)acryloyl-CoA + Reduced acceptor (R11130, EC 1.3.99.41). Catalysed by 3-(methylsulfanyl)propanoyl-CoA dehydrogenase: LLJ08_02125.
  3'-Phosphoadenylyl sulfate => Adenylyl sulfate. 3'-Phosphoadenylyl sulfate + H2O <=> Adenylyl sulfate + Orthophosphate (R00508, EC 3.1.3.7). Catalysed by 3'(2'), 5'-bisphosphate nucleotidase: cysQ (LLJ08_19020).
  Thiosulfate => Sulfite. Thiosulfate + Cyanide ion <=> Sulfite + Thiocyanate (R01931, EC 2.8.1.1). Catalysed by thiosulfate/3-mercaptopyruvate sulfurtransferase: LLJ08_14635; thiosulfate sulfurtransferase: glpE (LLJ08_17610).

Other genes on the map:
  LLJ08_19385: sulfate ABC transporter ATP-binding protein [K02045; EC 7.3.2.3]
  cysT (LLJ08_19375): sulfate ABC transporter permease subunit CysT [K02046]
  cysW (LLJ08_19380): sulfate ABC transporter permease subunit CysW [K02047]
  LLJ08_19370: sulfate ABC transporter substrate-binding protein [K23163]

Modules complete in this genome:
  Cysteine biosynthesis, serine => cysteine (M00021)
  Assimilatory sulfate reduction, sulfate => H2S (M00176)
